D-glycero-D-manno-heptose 7-phosphate biosynthesis in Rhodoferax aquaticus

Class: Carbohydrate biosynthesis. Proteins placed by automatic annotation (unreviewed entries).

Sub-pathway: D-glycero-alpha-D-manno-heptose 7-phosphate and D-glycero-beta-D-manno-heptose 7-phosphate from sedoheptulose 7-phosphate
Step 1 of 1: D-sedoheptulose-7-phosphate isomerase (EC 5.3.1.28). Genes: gmhA (EXZ61_19630, A0A515EU38)
  2 D-sedoheptulose 7-phosphate = D-glycero-alpha-D-manno-heptose 7-phosphate + D-glycero-beta-D-manno-heptose 7-phosphate [RHEA:27489]
